Organism: Cardamine hirsuta
Source: MapMan bin assignment (PLAZA 5.0)

Genes assigned to this bin (1):
- CARHR293770

MapMan bin: Solute transport > carrier-mediated transport > DMT superfamily > NST-TPT group > nucleotide sugar transporter (ROCK)
Identifier: 24.2.1.1.9
Parent bin: Solute transport > carrier-mediated transport > DMT superfamily > NST-TPT group
